EMBL GEMs Lysobacter arseniciresistens ZS79: Glycine and Serine Metabolism
Organism: Lysobacter arseniciresistens ZS79
6 reactions and 6 genes.
The model file names no subsystems; reactions are grouped by the subsystem or pathway that their identifiers have in BiGG, VMH, KEGG or MetaCyc, so a group may be only a fragment of its pathway.

- L-Serine + 5,6,7,8-Tetrahydrofolate <-> Glycine + H2O + 5,10-Methylenetetrahydrofolate in the cytosol. Glycine hydroxymethyltransferase, reversible (EC 2.1.2.1), encoded by WP_036211831.1.
- Acetyl-CoA + Glycine <-> L-2-Amino-3-oxobutanoate + Coenzyme A in the cytosol. Glycine C-acetyltransferase (EC 2.3.1.37), encoded by WP_036213578.1.
- 3-Phospho-D-glycerate + Nicotinamide adenine dinucleotide -> 3-Phosphohydroxypyruvate + H+ + Nicotinamide adenine dinucleotide - reduced in the cytosol. Phosphoglycerate dehydrogenase (EC 1.1.1.95), encoded by WP_036213587.1.
- 3-Phosphohydroxypyruvate + L-Glutamate -> 2-Oxoglutarate + O-Phospho-L-serine in the cytosol. Phosphoserine transaminase (EC 2.6.1.52), encoded by WP_036206221.1.
- L-Serine -> Ammonium + Pyruvate in the cytosol. L-serine deaminase (EC 4.3.1.19), encoded by WP_036207644.1.
- Nicotinamide adenine dinucleotide + L-Threonine -> L-2-Amino-3-oxobutanoate + H+ + Nicotinamide adenine dinucleotide - reduced in the cytosol. L-threonine dehydrogenase (EC 1.1.1.103), encoded by WP_036213603.1.

Genes: WP_036211831.1, WP_036213578.1, WP_036213587.1, WP_036206221.1, WP_036207644.1, WP_036213603.1